A KEGG organism pathway
Organism: Spirosoma linguale (Prokaryotes > Bacteria > Bacteroidota > Spirosoma)
Projected from a reference pathway through KEGG orthologs, so not all of it need apply to this organism.

Reactions
* D-Glucose 1-phosphate => dTDP-glucose. dTTP + D-Glucose 1-phosphate <=> Diphosphate + dTDP-glucose (R02328, EC 2.7.7.24). Catalysed by glucose-1-phosphate thymidylyltransferase: Slin_5841.
* dTDP-glucose => dTDP-4-oxo-6-deoxy-D-glucose. dTDP-glucose <=> dTDP-4-oxo-6-deoxy-D-glucose + H2O (R06513, EC 4.2.1.46). Catalysed by dTDP-glucose 4,6-dehydratase: Slin_3525, Slin_5840.

Compounds on the reference map, across all species
D-Glucose 1-phosphate; dTDP-glucose; dTDP-4-amino-4,6-dideoxy-D-glucose; Acarbose; dTDP-4-oxo-6-deoxy-D-glucose; Validamycin A; 2-epi-5-epi-Valiolone; 2-epi-5-epi-Valiolone 7-phosphate; 5-epi-Valiolone 7-phosphate; 5-epi-Valiolone; 2-Keto-5-epi-valiolone; Valienone; Valienone 7-phosphate; Salbostatin; Cetoniacytone A; Validoxylamine A; alpha-D-Sedoheptulopyranose 7-phosphate; Acarbose 7IV-phosphate; 5-epi-Valiolol 7-phosphate; 1-epi-Valienol 7-phosphate; 1,7-Diphospho-1-epi-valienol; NDP-1-epi-valienol 7-phosphate; dTDP-acarviose-7-phosphate; 1-epi-Valienol 1-phosphate; NDP-1-epi-valienol; Salbostatin 6'-phosphate; Validamine 7-phosphate; Validone 7-phosphate; Validoxylamine A 7'-phosphate; 2-Amino-5-epi-valiolone; 2-Aminovalienone; Cetoniacytone B; Validamycin B; Valienol 1-phosphate; GDP-valienol; Valienol 7-phosphate

This pathway is Acarbose and validamycin biosynthesis - Spirosoma linguale.
KEGG pathway sli00525
Class: Metabolism > Biosynthesis of other secondary metabolites

Related pathways
* Pentose phosphate pathway; Amino sugar and nucleotide sugar metabolism
